Pathway: Aminobenzoate degradation - Turicibacter sp. H121
KEGG pathway tur00627
Organism: Turicibacter sp. H121 (Prokaryotes > Bacteria > other Bacillota > Turicibacter)
Genes are placed on KEGG's reference pathway by orthology. The organism may not use every step.
Class: Metabolism > Xenobiotics biodegradation and metabolism

Reactions
- Phenol => 4-Hydroxybenzoate. 4-Hydroxybenzoate <=> Phenol + CO2 (R01238, EC 4.1.1.61). Catalysed by flavin prenyltransferase: AT726_04920.
- Gallate => 1,2,3-Trihydroxybenzene. Gallate <=> 1,2,3-Trihydroxybenzene + CO2 (R03247, EC 4.1.1.59). Catalysed by gallate decarboxylase subunit D: AT726_04900.
